Organism: Actinomadura rubrisoli. Proteins placed by automatic annotation (unreviewed entries).

Member: glutathione gamma-glutamate hydrolase (EC 3.4.19.13); gamma-glutamyltransferase (EC 2.3.2.2). Genes: ggt (E1298_21205, A0A4R5BIL0)
  glutathione + H2O = L-cysteinylglycine + L-glutamate [RHEA:28807]
  an N-terminal (5-L-glutamyl)-[peptide] + an alpha-amino acid = 5-L-glutamyl amino acid + an N-terminal L-alpha-aminoacyl-[peptide] [RHEA:23904]
  an S-substituted glutathione + H2O = an S-substituted L-cysteinylglycine + L-glutamate [RHEA:59468]

Pathway: glutathione metabolism (sulfur metabolism) in Actinomadura rubrisoli.
